Lus10037939.g targets
Linum usitatissimum, PlantRegMap

Method: promoter scan with the factor's binding motif, no further support

Genes with the motif in their promoter (841):
Lus10011679.g, Lus10025243.g, Lus10007811.g, Lus10019326.g, Lus10035601.g, Lus10010394.g, Lus10031293.g, Lus10041684.g, Lus10015867.g, Lus10007753.g, Lus10018594.g, Lus10004415.g, Lus10005969.g, Lus10026494.g, Lus10016817.g, Lus10018902.g, Lus10040159.g, Lus10032735.g, Lus10006613.g, Lus10005523.g, Lus10040524.g, Lus10034429.g, Lus10009408.g, Lus10034073.g, Lus10023018.g,
Lus10008229.g, Lus10008444.g, Lus10025125.g, Lus10020378.g, Lus10030047.g, Lus10019292.g, Lus10008084.g, Lus10028263.g, Lus10008777.g, Lus10029065.g, Lus10039413.g, Lus10010819.g, Lus10014895.g, Lus10026620.g, Lus10036897.g, Lus10020650.g, Lus10013977.g, Lus10006091.g, Lus10029049.g, Lus10033932.g, Lus10041188.g, Lus10039561.g, Lus10001065.g, Lus10016532.g, Lus10042096.g,
Lus10009176.g, Lus10023450.g, Lus10029232.g, Lus10030127.g, Lus10016473.g, Lus10024119.g, Lus10023054.g, Lus10027793.g, Lus10005382.g, Lus10032420.g, Lus10011901.g, Lus10032328.g, Lus10003258.g, Lus10036111.g, Lus10015775.g, Lus10002928.g, Lus10011036.g, Lus10025691.g, Lus10010423.g, Lus10004695.g, Lus10036544.g, Lus10001261.g, Lus10028369.g, Lus10038773.g, Lus10007133.g,
Lus10017053.g, Lus10041396.g, Lus10041415.g, Lus10031428.g, Lus10022038.g, Lus10031577.g, Lus10043374.g, Lus10030868.g, Lus10028949.g, Lus10030069.g, Lus10024733.g, Lus10011537.g, Lus10015070.g, Lus10003436.g, Lus10029085.g, Lus10029786.g, Lus10039366.g, Lus10004647.g, Lus10037416.g, Lus10017657.g, Lus10006040.g, Lus10018507.g, Lus10011719.g, Lus10016885.g, Lus10019307.g,
Lus10028649.g, Lus10017004.g, Lus10014484.g, Lus10043287.g, Lus10000528.g, Lus10002878.g, Lus10018140.g, Lus10011096.g, Lus10007336.g, Lus10011752.g, Lus10005272.g, Lus10003043.g, Lus10024538.g, Lus10019325.g, Lus10027111.g, Lus10022259.g, Lus10005306.g, Lus10030352.g, Lus10023273.g, Lus10002850.g, Lus10030223.g, Lus10037250.g, Lus10028853.g, Lus10034242.g, Lus10037441.g,
Lus10013655.g, Lus10000793.g, Lus10027074.g, Lus10015563.g, Lus10031579.g, Lus10027012.g, Lus10020807.g, Lus10038232.g, Lus10017674.g, Lus10040312.g, Lus10006990.g, Lus10016161.g, Lus10010526.g, Lus10030994.g, Lus10008686.g, Lus10025381.g, Lus10034160.g, Lus10037116.g, Lus10011488.g, Lus10021375.g, Lus10003861.g, Lus10022880.g, Lus10030617.g, Lus10035114.g, Lus10022578.g,
Lus10028558.g, Lus10006611.g, Lus10015064.g, Lus10008347.g, Lus10033652.g, Lus10037029.g, Lus10024728.g, Lus10014560.g, Lus10027739.g, Lus10032214.g, Lus10038565.g, Lus10014620.g, Lus10027011.g, Lus10030301.g, Lus10013100.g, Lus10016474.g, Lus10008354.g, Lus10032700.g, Lus10010587.g, Lus10008832.g, Lus10016678.g, Lus10015255.g, Lus10014012.g, Lus10042450.g, Lus10006046.g,
Lus10013581.g, Lus10033640.g, Lus10023538.g, Lus10027712.g, Lus10036525.g, Lus10014401.g, Lus10037111.g, Lus10014973.g, Lus10033813.g, Lus10023851.g, Lus10002326.g, Lus10012956.g, Lus10030880.g, Lus10007814.g, Lus10040926.g, Lus10026370.g, Lus10006359.g, Lus10008360.g, Lus10030865.g, Lus10011415.g, Lus10003435.g, Lus10042156.g, Lus10019948.g, Lus10010144.g, Lus10039428.g,
Lus10035427.g, Lus10010488.g, Lus10019478.g, Lus10042396.g, Lus10024388.g, Lus10007086.g, Lus10001430.g, Lus10032841.g, Lus10036106.g, Lus10018383.g, Lus10016356.g, Lus10039819.g, Lus10000768.g, Lus10015122.g, Lus10002978.g, Lus10037115.g, Lus10024111.g, Lus10040408.g, Lus10024963.g, Lus10022626.g, Lus10013953.g, Lus10040115.g, Lus10009138.g, Lus10032675.g, Lus10023187.g,
Lus10000309.g, Lus10030843.g, Lus10026629.g, Lus10028168.g, Lus10038052.g, Lus10001336.g, Lus10010570.g, Lus10039367.g, Lus10030141.g, Lus10042259.g, Lus10041270.g, Lus10022350.g, Lus10018543.g, Lus10029295.g, Lus10018171.g, Lus10011530.g, Lus10012860.g, Lus10007722.g, Lus10037480.g, Lus10018788.g, Lus10003439.g, Lus10023162.g, Lus10003077.g, Lus10039596.g, Lus10034566.g,
Lus10026886.g, Lus10037154.g, Lus10021904.g, Lus10009949.g, Lus10006425.g, Lus10015392.g, Lus10019924.g, Lus10028316.g, Lus10018552.g, Lus10016956.g, Lus10010109.g, Lus10012858.g, Lus10011273.g, Lus10043385.g, Lus10029576.g, Lus10028130.g, Lus10014342.g, Lus10030546.g, Lus10025585.g, Lus10022860.g, Lus10020271.g, Lus10042926.g, Lus10014377.g, Lus10018079.g, Lus10041163.g,
Lus10006426.g, Lus10017348.g, Lus10043039.g, Lus10013771.g, Lus10001636.g, Lus10005984.g, Lus10027611.g, Lus10031112.g, Lus10032600.g, Lus10017501.g, Lus10026131.g, Lus10041682.g, Lus10007831.g, Lus10000841.g, Lus10026617.g, Lus10032581.g, Lus10011318.g, Lus10019651.g, Lus10038242.g, Lus10015670.g, Lus10019518.g, Lus10022980.g, Lus10012570.g, Lus10034936.g, Lus10026879.g,
Lus10033385.g, Lus10041676.g, Lus10011387.g, Lus10008982.g, Lus10036763.g, Lus10031548.g, Lus10016490.g, Lus10009072.g, Lus10008879.g, Lus10037103.g, Lus10010487.g, Lus10035355.g, Lus10009258.g, Lus10002741.g, Lus10002855.g, Lus10006078.g, Lus10006474.g, Lus10026488.g, Lus10036282.g, Lus10026702.g, Lus10020692.g, Lus10015727.g, Lus10006246.g, Lus10005372.g, Lus10015398.g,
Lus10003109.g, Lus10041718.g, Lus10035585.g, Lus10010531.g, Lus10002161.g, Lus10020462.g, Lus10018273.g, Lus10039416.g, Lus10011259.g, Lus10032522.g, Lus10031635.g, Lus10035467.g, Lus10013749.g, Lus10022130.g, Lus10012120.g, Lus10025003.g, Lus10031085.g, Lus10031020.g, Lus10011134.g, Lus10020637.g, Lus10022219.g, Lus10033692.g, Lus10022629.g, Lus10016330.g, Lus10035594.g,
Lus10007746.g, Lus10032171.g, Lus10040210.g, Lus10042527.g, Lus10029249.g, Lus10008771.g, Lus10006907.g, Lus10018556.g, Lus10025387.g, Lus10010626.g, Lus10002497.g, Lus10017904.g, Lus10012226.g, Lus10042097.g, Lus10023594.g, Lus10033637.g, Lus10003798.g, Lus10008151.g, Lus10034364.g, Lus10005016.g, Lus10000898.g, Lus10033211.g, Lus10014956.g, Lus10012612.g, Lus10020848.g,
Lus10015709.g, Lus10018071.g, Lus10003261.g, Lus10033309.g, Lus10010014.g, Lus10011773.g, Lus10029942.g, Lus10038359.g, Lus10039694.g, Lus10008276.g, Lus10028276.g, Lus10014449.g, Lus10031486.g, Lus10011114.g, Lus10036931.g, Lus10008639.g, Lus10007150.g, Lus10013549.g, Lus10028597.g, Lus10016611.g, Lus10040922.g, Lus10019350.g, Lus10006332.g, Lus10023128.g, Lus10015361.g,
Lus10034367.g, Lus10009817.g, Lus10040329.g, Lus10033705.g, Lus10019649.g, Lus10007813.g, Lus10032072.g, Lus10013738.g, Lus10037245.g, Lus10023932.g, Lus10017509.g, Lus10007113.g, Lus10015079.g, Lus10035670.g, Lus10002217.g, Lus10034204.g, Lus10034717.g, Lus10022808.g, Lus10029082.g, Lus10028096.g, Lus10029569.g, Lus10014604.g, Lus10015788.g, Lus10038744.g, Lus10040126.g,
Lus10010272.g, Lus10033672.g, Lus10018582.g, Lus10004246.g, Lus10001996.g, Lus10028723.g, Lus10009816.g, Lus10032587.g, Lus10036968.g, Lus10010754.g, Lus10037689.g, Lus10038954.g, Lus10007841.g, Lus10025200.g, Lus10038018.g, Lus10030442.g, Lus10020713.g, Lus10016315.g, Lus10014141.g, Lus10002484.g, Lus10019830.g, Lus10004148.g, Lus10038855.g, Lus10017762.g, Lus10009441.g,
Lus10027151.g, Lus10036860.g, Lus10003006.g, Lus10025386.g, Lus10030871.g, Lus10031798.g, Lus10025817.g, Lus10040460.g, Lus10038077.g, Lus10039713.g, Lus10019198.g, Lus10013943.g, Lus10011268.g, Lus10013859.g, Lus10033055.g, Lus10023194.g, Lus10023053.g, Lus10027359.g, Lus10019794.g, Lus10039059.g, Lus10021328.g, Lus10003503.g, Lus10000576.g, Lus10004338.g, Lus10021279.g,
Lus10008660.g, Lus10024681.g, Lus10006459.g, Lus10026957.g, Lus10020999.g, Lus10015067.g, Lus10006148.g, Lus10008579.g, Lus10012874.g, Lus10041975.g, Lus10018823.g, Lus10024935.g, Lus10040227.g, Lus10017059.g, Lus10033223.g, Lus10011265.g, Lus10024565.g, Lus10000215.g, Lus10011040.g, Lus10030611.g, Lus10042064.g, Lus10004185.g, Lus10041807.g, Lus10000068.g, Lus10015519.g,
Lus10028153.g, Lus10038376.g, Lus10020455.g, Lus10006380.g, Lus10031211.g, Lus10043292.g, Lus10036800.g, Lus10030841.g, Lus10018226.g, Lus10033841.g, Lus10041217.g, Lus10006853.g, Lus10019219.g, Lus10005468.g, Lus10031915.g, Lus10013051.g, Lus10037731.g, Lus10006875.g, Lus10015250.g, Lus10013949.g, Lus10011006.g, Lus10001080.g, Lus10042329.g, Lus10036713.g, Lus10035377.g,
Lus10000840.g, Lus10004411.g, Lus10029995.g, Lus10003797.g, Lus10040921.g, Lus10030446.g, Lus10007059.g, Lus10030609.g, Lus10041474.g, Lus10012225.g, Lus10015547.g, Lus10037450.g, Lus10005843.g, Lus10007971.g, Lus10005463.g, Lus10033896.g, Lus10026877.g, Lus10004437.g, Lus10043166.g, Lus10008039.g, Lus10010114.g, Lus10037674.g, Lus10042371.g, Lus10031516.g, Lus10010510.g,
Lus10026277.g, Lus10019041.g, Lus10018057.g, Lus10015658.g, Lus10010780.g, Lus10006065.g, Lus10011066.g, Lus10017387.g, Lus10015261.g, Lus10015178.g, Lus10024384.g, Lus10011409.g, Lus10009480.g, Lus10003569.g, Lus10019009.g, Lus10027246.g, Lus10011141.g, Lus10028598.g, Lus10026875.g, Lus10027866.g, Lus10013529.g, Lus10004519.g, Lus10002061.g, Lus10029290.g, Lus10009960.g,
Lus10038977.g, Lus10014820.g, Lus10002188.g, Lus10004140.g, Lus10006866.g, Lus10000541.g, Lus10006424.g, Lus10030727.g, Lus10040214.g, Lus10008968.g, Lus10014659.g, Lus10022527.g, Lus10000609.g, Lus10031500.g, Lus10042001.g, Lus10030931.g, Lus10020671.g, Lus10033280.g, Lus10036267.g, Lus10035308.g, Lus10028262.g, Lus10003389.g, Lus10030020.g, Lus10028567.g, Lus10036599.g,
Lus10003971.g, Lus10000545.g, Lus10023537.g, Lus10031340.g, Lus10002979.g, Lus10000497.g, Lus10039863.g, Lus10036513.g, Lus10020021.g, Lus10041296.g, Lus10006473.g, Lus10023108.g, Lus10010806.g, Lus10000527.g, Lus10028896.g, Lus10026502.g, Lus10028507.g, Lus10008900.g, Lus10035857.g, Lus10004600.g, Lus10041796.g, Lus10018084.g, Lus10040624.g, Lus10010212.g, Lus10032103.g,
Lus10010149.g, Lus10026736.g, Lus10027286.g, Lus10016957.g, Lus10021361.g, Lus10012275.g, Lus10001883.g, Lus10034997.g, Lus10039448.g, Lus10016928.g, Lus10003384.g, Lus10041748.g, Lus10018004.g, Lus10000797.g, Lus10005149.g, Lus10023575.g, Lus10029459.g, Lus10040209.g, Lus10033880.g, Lus10005022.g, Lus10033576.g, Lus10028463.g, Lus10037553.g, Lus10008322.g, Lus10014222.g,
Lus10027664.g, Lus10000339.g, Lus10042853.g, Lus10013858.g, Lus10004164.g, Lus10008990.g, Lus10033629.g, Lus10034250.g, Lus10039900.g, Lus10009285.g, Lus10031335.g, Lus10039781.g, Lus10004751.g, Lus10024457.g, Lus10019759.g, Lus10040620.g, Lus10030878.g, Lus10037249.g, Lus10034459.g, Lus10031084.g, Lus10004852.g, Lus10025374.g, Lus10005467.g, Lus10008005.g, Lus10000579.g,
Lus10013478.g, Lus10017911.g, Lus10039768.g, Lus10025112.g, Lus10002762.g, Lus10024727.g, Lus10017220.g, Lus10002767.g, Lus10031604.g, Lus10002288.g, Lus10028347.g, Lus10039905.g, Lus10025842.g, Lus10023227.g, Lus10005718.g, Lus10014213.g, Lus10020523.g, Lus10028042.g, Lus10021332.g, Lus10034771.g, Lus10019955.g, Lus10001103.g, Lus10035817.g, Lus10040094.g, Lus10036958.g,
Lus10013513.g, Lus10010216.g, Lus10043034.g, Lus10040422.g, Lus10009941.g, Lus10025136.g, Lus10023959.g, Lus10019775.g, Lus10001528.g, Lus10043247.g, Lus10026608.g, Lus10031787.g, Lus10009377.g, Lus10006379.g, Lus10012970.g, Lus10031859.g, Lus10019431.g, Lus10035337.g, Lus10000405.g, Lus10042079.g, Lus10027919.g, Lus10016520.g, Lus10008835.g, Lus10003420.g, Lus10023309.g,
Lus10023613.g, Lus10038284.g, Lus10026575.g, Lus10036046.g, Lus10029962.g, Lus10003390.g, Lus10021280.g, Lus10026516.g, Lus10024921.g, Lus10021588.g, Lus10009378.g, Lus10022719.g, Lus10012859.g, Lus10038454.g, Lus10027184.g, Lus10032866.g, Lus10023267.g, Lus10014195.g, Lus10005461.g, Lus10015789.g, Lus10011123.g, Lus10016465.g, Lus10030505.g, Lus10020093.g, Lus10021597.g,
Lus10037056.g, Lus10008588.g, Lus10016323.g, Lus10007662.g, Lus10034664.g, Lus10013269.g, Lus10005928.g, Lus10028685.g, Lus10026988.g, Lus10034102.g, Lus10027667.g, Lus10015516.g, Lus10003894.g, Lus10013056.g, Lus10016400.g, Lus10033732.g, Lus10008324.g, Lus10014196.g, Lus10005602.g, Lus10019095.g, Lus10019918.g, Lus10020249.g, Lus10038686.g, Lus10041019.g, Lus10029693.g,
Lus10019541.g, Lus10016005.g, Lus10027737.g, Lus10016852.g, Lus10028713.g, Lus10015804.g, Lus10004444.g, Lus10020899.g, Lus10016191.g, Lus10039469.g, Lus10017139.g, Lus10011411.g, Lus10042582.g, Lus10000174.g, Lus10037859.g, Lus10000696.g, Lus10025032.g, Lus10033523.g, Lus10043031.g, Lus10031612.g, Lus10027150.g, Lus10031154.g, Lus10011199.g, Lus10034241.g, Lus10023263.g,
Lus10037604.g, Lus10030457.g, Lus10010581.g, Lus10003213.g, Lus10033243.g, Lus10037939.g, Lus10039337.g, Lus10003247.g, Lus10006495.g, Lus10034947.g, Lus10003535.g, Lus10032695.g, Lus10026768.g, Lus10027995.g, Lus10027060.g, Lus10003478.g, Lus10019990.g, Lus10026296.g, Lus10025162.g, Lus10025857.g, Lus10009427.g, Lus10021041.g, Lus10039764.g, Lus10013377.g, Lus10036954.g,
Lus10037237.g, Lus10001255.g, Lus10025666.g, Lus10001498.g, Lus10033960.g, Lus10032419.g, Lus10016349.g, Lus10031595.g, Lus10001580.g, Lus10006802.g, Lus10039058.g, Lus10038112.g, Lus10017081.g, Lus10003867.g, Lus10006306.g, Lus10005449.g
